A KEGG organism pathway
Organism: Leptodesmis sichuanensis (Prokaryotes > Bacteria > Cyanobacteriota > Leptodesmis)
Projected from a reference pathway through KEGG orthologs, so not all of it need apply to this organism.

Genes:
- htpG (KIK02_04000): molecular chaperone HtpG [K04079]
- KIK02_03525: tRNA-Ile [K14230]
- KIK02_04380: tRNA-Met [K14230]
- KIK02_20335: tRNA-Met [K14230]
- dnaK (KIK02_01995): molecular chaperone DnaK [K04043]
- dnaK (KIK02_03440): molecular chaperone DnaK [K04043]
- dnaK (KIK02_07500): molecular chaperone DnaK [K04043]
- dnaK (KIK02_17605): molecular chaperone DnaK [K04043]
- groL (KIK02_12605): chaperonin GroEL [K04077; EC 5.6.1.7]
- groL (KIK02_16610): chaperonin GroEL [K04077; EC 5.6.1.7]

This pathway is Integrated stress response (ISR) signaling pathway - Leptodesmis sichuanensis.
KEGG pathway lsc04156
Class: Cellular Processes > Cell growth and death
